A KEGG organism pathway
Organism: Arcobacter ellisii (Prokaryotes > Bacteria > Campylobacterota > Arcobacter)
The steps and any description are KEGG's general ones. This genome's genes are matched to them by orthology.

Reaction sequence 1 (genes listed for only part of it):
1. GTP => 2,5-Diamino-6-(5-phospho-D-ribosylamino)pyrimidin-4(3H)-one. GTP + 4 H2O <=> Formate + 2,5-Diamino-6-(5-phospho-D-ribosylamino)pyrimidin-4(3H)-one + 2 Orthophosphate (R00425, EC 3.5.4.25). Catalysed by GTP cyclohydrolase II: ribA1 (AELL_0181), ribA2 (AELL_1528); 3,4-dihydroxy 2-butanone 4-phosphate synthase / GTP cyclohydrolase II: ribAB (AELL_1498).
2. 2,5-Diamino-6-(5-phospho-D-ribosylamino)pyrimidin-4(3H)-one => 5-Amino-6-(5'-phosphoribosylamino)uracil. 2,5-Diamino-6-(5-phospho-D-ribosylamino)pyrimidin-4(3H)-one + H2O <=> 5-Amino-6-(5'-phosphoribosylamino)uracil + Ammonia (R03459, EC 3.5.4.26). Catalysed by diaminohydroxyphosphoribosylaminopyrimidine deaminase / 5-amino-6-(5-phosphoribosylamino)uracil reductase: ribD (AELL_2546).
3. 5-Amino-6-(5'-phosphoribosylamino)uracil => 5-Amino-6-(5'-phospho-D-ribitylamino)uracil. 5-Amino-6-(5'-phospho-D-ribitylamino)uracil + NADP+ <=> 5-Amino-6-(5'-phosphoribosylamino)uracil + NADPH + H+ (R03458, EC 1.1.1.193). Catalysed by diaminohydroxyphosphoribosylaminopyrimidine deaminase / 5-amino-6-(5-phosphoribosylamino)uracil reductase: ribD.
4. 5-Amino-6-(5'-phospho-D-ribitylamino)uracil => 5-Amino-6-(1-D-ribitylamino)uracil. Reaction R07280. No gene is listed for this step.
5. New starting compound: D-Ribulose 5-phosphate => L-3,4-Dihydroxybutan-2-one 4-phosphate. D-Ribulose 5-phosphate <=> L-3,4-Dihydroxybutan-2-one 4-phosphate + Formate (R07281, EC 4.1.99.12). Catalysed by 3,4-dihydroxy 2-butanone 4-phosphate synthase / GTP cyclohydrolase II: ribAB.
6. 5-Amino-6-(1-D-ribitylamino)uracil + L-3,4-Dihydroxybutan-2-one 4-phosphate => 6,7-Dimethyl-8-(D-ribityl)lumazine. 5-Amino-6-(1-D-ribitylamino)uracil + L-3,4-Dihydroxybutan-2-one 4-phosphate <=> 6,7-Dimethyl-8-(D-ribityl)lumazine + 2 H2O + Orthophosphate (R04457, EC 2.5.1.78). Catalysed by 6,7-dimethyl-8-ribityllumazine synthase: ribH (AELL_2308).
7. 6,7-Dimethyl-8-(D-ribityl)lumazine => Riboflavin. 2 6,7-Dimethyl-8-(D-ribityl)lumazine <=> Riboflavin + 5-Amino-6-(1-D-ribitylamino)uracil (R00066, EC 2.5.1.9). Catalysed by riboflavin synthase: ribE (AELL_2732).
8. Riboflavin => FMN. ATP + Riboflavin <=> ADP + FMN (R00549, EC 2.7.1.26). Catalysed by riboflavin kinase / FMN adenylyltransferase: ribF (AELL_2320).
9. FMN => FAD. ATP + FMN <=> Diphosphate + FAD (R00161, EC 2.7.7.2). Catalysed by riboflavin kinase / FMN adenylyltransferase: ribF.

Further reactions:
- Reduced FMN => Dimethylbenzimidazole. Reduced FMN + Oxygen <=> Dimethylbenzimidazole + D-Erythrose 4-phosphate + H2O (R09083, EC 1.13.11.79). Catalysed by 5,6-dimethylbenzimidazole synthase: bluB (AELL_0098).
- Dimethylallyl phosphate + Reduced FMN => Prenylated FMNH2. Dimethylallyl phosphate + Reduced FMN <=> Prenylated FMNH2 + Orthophosphate (R11225, EC 2.5.1.129). Catalysed by flavin prenyltransferase: ubiX (AELL_1112).

This pathway is Riboflavin metabolism - Arcobacter ellisii.
KEGG pathway aell00740
Class: Metabolism > Metabolism of cofactors and vitamins
